EMBL GEMs Methylocystis parvus OBBP: Exchange and demand reactions
Organism: Methylocystis parvus OBBP
153 reactions.

Boundary reactions, extracellular space, both ways: (R)-Propane-1,2-diol; H2O; 2-Dehydro-D-gluconate; H+; 2-Phosphoglycolate; D-Glycerate 2-phosphate; L-Leucine; 3 Hydroxyphenylacetic acid; 3-Methylbutanoic acid; L-alanine-D-glutamate-meso-2,6-diaminoheptanedioate; 3-Phospho-D-glycerate; 4-Hydroxybenzoate; 4-Hydroxy-L-threonine; Chloride; L-alanine-D-glutamate-meso-2,6-diaminoheptanedioate-D-alanine; 5-Dehydro-D-gluconate; Acetaldehyde; Acetate; Cis-Aconitate; Phosphate; Ammonium; 2-Oxoglutarate; L-Malate; D-Alanyl-D-alanine; D-Alanine; L-Arginine; Cys-Gly; D Arabinose; Fe3+; L-Aspartate; Arsenite; Arsenate; Potassium; L-Proline; Cellobiose; Methanol; Butyrate (n-C4:0); Benzoate; Calcium; Choline sulfate; Citrate; Magnesium; Mn2+; Co2+; Zinc; Succinate; Formate; Oxalate; CO2; Cu2+; Cu+; O2; Decanoate (n-C10:0); Dodecanoate (n-C12:0); Deoxyribose; 1-deoxy-D-xylulose; Hexadecanoate (n-C16:0); Hexadecenoate (n-C16:1); Octadecanoate (n-C18:0); Octadecenoate (n-C18:1); Tetradecanoate (n-C14:0); Ethanolamine; Ethanol; H2; D-Fructose 6-phosphate; Fe2+; Enterochelin; Fe-enterobactin; Formamide; D-Fructose; Fumarate; D-Galactose; Galactomannan(n=4 repeat units mannose, alpha-1,4 man); Galactomannan (n=600 repeat units mannose, alpha-1,4 man); Galactomannan(n=6 repeat units mannose, alpha-1,4 man); Reduced glutathione; D-Glucuronate; Glycine betaine; Glycogen; Glycerol; Oxidized glutathione; Hydrogen peroxide; Guanine; Carbonic acid; Hydrogen sulfide; 4-Hydroxyphenylacetate; Hypoxanthine; Hexanoate (n-C6:0); Taurine; Isocitrate; Indole 3 acetaldehyde; L-Isoleucine; Indole; Myo-Inositol; KDO(2)-lipid IV(A); Lactose; L-alanine-D-glutamate; L-Cysteate; D-Malate; D-Mannose 1-phosphate; D-Mannose; Two linked disacharide pentapeptide murein units (uncrosslinked, middle of chain); Two disacharide linked murein units, pentapeptide crosslinked tetrapeptide (A2pm->D-ala) (middle of chain); Three disacharide linked murein units (pentapeptide crosslinked tetrapeptide (A2pm->D-ala) tetrapeptide corsslinked tetrapeptide (A2pm->D-ala)) (middle of chain); Two disacharide linked murein units, tetrapeptide corsslinked tetrapeptide (A2pm->D-ala) (middle of chain); Three disacharide linked murein units (tetrapeptide crosslinked tetrapeptide (A2pm->D-ala) & tetrapeptide corsslinked tetrapeptide (A2pm->D-ala)) (middle of chain); Two linked disacharide pentapeptide and tetrapeptide murein units (uncrosslinked, middle of chain); Two linked disacharide tetrapeptide murein units (uncrosslinked, middle of chain); Two linked disacharide tetrapeptide and tripeptide murein units (uncrosslinked, middle of chain); Two linked disacharide pentapeptide and tripeptide murein units (uncrosslinked, middle of chain); Melibiose; Molybdate; Methanesulfonate; Nitrous oxide; NMN; Nitrite; N Ribosylnicotinamide C11H15N2O5; Nitrate; Oxaloacetate; Undecaprenyl diphosphate galactose-rhamnose-mannose-abequose-acetyl; Octanoate (n-C8:0); Orotate; Phenylacetic acid; Phthiocerol dimycocerosate A (Mtb); Propionate (n-C3:0); L-Prolinylglycine; Putrescine; Pyruvate; Sulfate; Urate; L-Valine; Raffinose; Ribitol; Spermidine; D-Sorbitol; Sulfite; Sulfur; D-tartrate; L-tartrate; Tetrathionate; Toluene; Trehalose; Thiosulfate; Tetradecenoate (n-C14:1); Uracil; Xanthosine.
Boundary reactions, cytosol, leaves the system: 2-Octaprenyl-6-hydroxyphenol; 4-Hydroxy-benzyl alcohol; 5'-deoxyribose; Bis-molybdopterin guanine dinucleotide; Heme O; Lipoate (protein bound); Siroheme.